Organism: Stenotrophomonas tumulicola. Proteins placed by automatic annotation (unreviewed entries).

Member: 3-hydroxyisobutyrate dehydrogenase (EC 1.1.1.31). Genes: mmsB (H4O11_16780, A0A7W3FQC5)
  3-hydroxy-2-methylpropanoate + NAD(+) = 2-methyl-3-oxopropanoate + NADH + H(+) [RHEA:17681]

Pathway: L-valine degradation (amino-acid degradation) in Stenotrophomonas tumulicola.
